L-valine biosynthesis in Roseovarius litoreus

Class: Amino-acid biosynthesis. Proteins placed by automatic annotation (unreviewed entries).

Sub-pathway: L-valine from pyruvate
Step 1 of 4: acetolactate synthase (EC 2.2.1.6). Genes: SAMN05443432_10570 (A0A1M7GM40), SAMN05443432_10569 (A0A1M7GMV1)
  2 pyruvate + H(+) = (2S)-2-acetolactate + CO2 [RHEA:25249]
Step 2 of 4: ketol-acid reductoisomerase (NADP(+)) (EC 1.1.1.86); ketol-acid reductoisomerase [NAD(P)(+)] (EC 1.1.1.383). Genes: ilvC (SAMN05443432_103326, A0A1M7EE86)
  (2R)-2,3-dihydroxy-3-methylbutanoate + NADP(+) = (2S)-2-acetolactate + NADPH + H(+) [RHEA:22068]
  (2R,3R)-2,3-dihydroxy-3-methylpentanoate + NADP(+) = (S)-2-ethyl-2-hydroxy-3-oxobutanoate + NADPH + H(+) [RHEA:13493]
Step 3 of 4: dihydroxy-acid dehydratase (EC 4.2.1.9). Genes: ilvD (SAMN05443432_101297, A0A1M7A4Y0)
  (2R)-2,3-dihydroxy-3-methylbutanoate = 3-methyl-2-oxobutanoate + H2O [RHEA:24809]
  (2R,3R)-2,3-dihydroxy-3-methylpentanoate = (S)-3-methyl-2-oxopentanoate + H2O [RHEA:27694]
Step 4 of 4: branched-chain-amino-acid transaminase (EC 2.6.1.42). Genes: ilvE (SAMN05443432_101678, A0A1M7B3N2)
  L-isoleucine + 2-oxoglutarate = (S)-3-methyl-2-oxopentanoate + L-glutamate [RHEA:24801]
  L-leucine + 2-oxoglutarate = 4-methyl-2-oxopentanoate + L-glutamate [RHEA:18321]
  L-valine + 2-oxoglutarate = 3-methyl-2-oxobutanoate + L-glutamate [RHEA:24813]
